EMBL GEMs Rhodopirellula baltica SH 1: Amino Acid Metabolism
Organism: Rhodopirellula baltica SH 1
9 reactions and 7 genes.
The model file names no subsystems; reactions are grouped by the subsystem or pathway that their identifiers have in BiGG, VMH, KEGG or MetaCyc, so a group may be only a fragment of its pathway.

reaction | equation | compartment | EC | gene rule | PMID
ALAD_L: L-alanine dehydrogenase | L-Alanine + H2O + NAD+ => H+ + NADH + Ammonium + Pyruvate | cytosol | 1.4.1.1 | NP_864377.1 | -
CITMS: Citramalate synthase | Acetyl-CoA + H2O + Pyruvate => CoA + H+ + Citramalate | cytosol | - | NP_864347.1 | -
CITCIa: Citramalate dehydratase | Citramalate <=> H2O + Citraconate | cytosol | - | - | -
CITCIb: 3-methylmalate hydratase | H2O + Citraconate <=> D-erythro-3-Methylmalate | cytosol | 4.2.1.35 | - | -
3MMD: 3-methylmalate dehydrogenase | NAD+ + D-erythro-3-Methylmalate => H+ + NADH + 2-methyl-3-oxosuccinate | cytosol | 1.1.1 | NP_865711.1 | -
MOSDC: 2-methyl-3-oxosuccinate decarboxylation | H+ + 2-methyl-3-oxosuccinate => 2-Oxobutanoate + CO2 | cytosol | 4.1.1.3 | none (spontaneous) | -
PACCOAL2: Phenylacetate-CoA ligase (hydroxyphenylacetate) | ATP + CoA + 4-Hydroxyphenylacetate => AMP + Diphosphate + 4 Hydroxyphenylacetyl CoA C29H42N7O18P3S | cytosol | 6.2.1.- | NP_869406.1 | -
PUTA3 | L-Glutamate 5-semialdehyde + H2O + NAD+ => L-Glutamate + 2 H+ + NADH | cytosol | 1.2.1.88 | NP_868270.1 | -
ORNTAC: Ornithine transacetylase | N2-Acetyl-L-ornithine + L-Glutamate <=> N-Acetyl-L-glutamate + Ornithine | cytosol | 2.3.1.35 | NP_865398.1 or NP_866129.1 | -